One subsystem of EMBL GEMs Oscillibacter valericigenes Sjm18 20, a genome-scale metabolic model of Oscillibacter valericigenes Sjm18 20: 4 reactions and 4 genes.
The model file names no subsystems; reactions are grouped by the subsystem or pathway that their identifiers have in BiGG, VMH, KEGG or MetaCyc, so a group may be only a fragment of its pathway.

1. Adenylate kinase (Inorganic triphosphate), EC 2.7.4.3
   AMP + Inorganic triphosphate <=> ADP + Diphosphate  (cytosol)
   Genes: WP_014116878.1

2. CMP deaminase, EC 3.5.4.12
   CMP + H+ + H2O => Ammonium + UMP  (cytosol)
   Genes: WP_014119368.1

3. CTP synthase  NH3, EC 6.3.4.2
   ATP + Ammonium + UTP => ADP + CTP + 2 H+ + Phosphate  (cytosol)
   Genes: WP_014116042.1

4. 5-Methylcytosine aminohydrolase, EC 3.5.4.1
   H+ + H2O + 5-Methylcytosine <=> Ammonium + Thymine  (cytosol)
   Genes: WP_014116671.1

Subsystem: Nucleotide Metabolism